Lipopolysaccharide biosynthesis - Shewanella youngdeokensis
KEGG pathway syou00540
Organism: Shewanella youngdeokensis (Prokaryotes > Bacteria > other Gammaproteobacteria > Shewanella)
Projected from a reference pathway through KEGG orthologs, so not all of it need apply to this organism.
Only part of this genome's gene assignments is listed here.
Class: Metabolism > Glycan biosynthesis and metabolism

Lipopolysaccharide (LPS) is the major component of the outer membrane of Gram-negative bacteria consisting of three domains: a hydrophobic anchor called lipid A, a non-repeating core oligosaccharide (OS) and a repetitive glycan polymer called O-antigen or O-polysaccharide (O-PS). The enzymes for the biosynthesis of lipid A are well conserved among Gram-negative bacterial species. The core OS connecting lipid A with O-antigen is divided into inner and outer parts. Five core types, K-12 and R1-R4, are identified in Escherichia coli, with the common inner part composed of Kdo (ketodeoxyoctulosonic acid) and Hep (heptose) residues and the outer part made of various sugar residues. O-antigen is the most variable part used for serotyping of pathogenic Escherichia coli, where about 170 types are known. All three domains are involved in toxicity, pathogenicity, antimicrobial resistance and other activities.

KDO2-lipid A biosynthesis, Raetz pathway, LpxL-LpxM type (module M00060, complete in this genome)
Step 1: UDP-N-acetyl-alpha-D-glucosamine => UDP-3-O-(3-hydroxytetradecanoyl)-N-acetylglucosamine. (3R)-3-Hydroxytetradecanoyl-[acyl-carrier protein] + UDP-N-acetyl-alpha-D-glucosamine <=> Acyl-carrier protein + UDP-3-O-(3-hydroxytetradecanoyl)-N-acetylglucosamine (R04567, EC 2.3.1.129). Catalysed by UDP-N-acetylglucosamine acyltransferase: lpxA (RGE70_12925).
Step 2: UDP-3-O-(3-hydroxytetradecanoyl)-N-acetylglucosamine => UDP-3-O-(3-hydroxytetradecanoyl)-D-glucosamine. UDP-3-O-(3-hydroxytetradecanoyl)-N-acetylglucosamine + H2O <=> UDP-3-O-(3-hydroxytetradecanoyl)-D-glucosamine + Acetate (R04587, EC 3.5.1.108). Catalysed by UDP-3-O-[3-hydroxymyristoyl] N-acetylglucosamine deacetylase: lpxC (RGE70_16995).
Step 3: UDP-3-O-(3-hydroxytetradecanoyl)-D-glucosamine => UDP-2,3-bis(3-hydroxytetradecanoyl)glucosamine. UDP-3-O-(3-hydroxytetradecanoyl)-D-glucosamine + (3R)-3-Hydroxytetradecanoyl-[acyl-carrier protein] <=> UDP-2,3-bis(3-hydroxytetradecanoyl)glucosamine + Acyl-carrier protein (R04550, EC 2.3.1.191). Catalysed by UDP-3-O-[3-hydroxymyristoyl] glucosamine N-acyltransferase: lpxD (RGE70_12935).
Step 4: UDP-2,3-bis(3-hydroxytetradecanoyl)glucosamine => Lipid X. Reaction R04549.
Step 5: UDP-2,3-bis(3-hydroxytetradecanoyl)glucosamine + Lipid X => Lipid A disaccharide. UDP-2,3-bis(3-hydroxytetradecanoyl)glucosamine + Lipid X <=> UDP + Lipid A disaccharide (R04606, EC 2.4.1.182). Catalysed by lipid-A-disaccharide synthase: lpxB (RGE70_12920).
Step 6: Lipid A disaccharide => 2,3,2'3'-Tetrakis(3-hydroxytetradecanoyl)-D-glucosaminyl-1,6-beta-D-glucosamine 1,4'-bisphosphate. ATP + Lipid A disaccharide <=> ADP + 2,3,2'3'-Tetrakis(3-hydroxytetradecanoyl)-D-glucosaminyl-1,6-beta-D-glucosamine 1,4'-bisphosphate (R04657, EC 2.7.1.130). Catalysed by tetraacyldisaccharide 4'-kinase: lpxK (RGE70_11095).
Step 7: 2,3,2'3'-Tetrakis(3-hydroxytetradecanoyl)-D-glucosaminyl-1,6-beta-D-glucosamine 1,4'-bisphosphate => 3-Deoxy-D-manno-octulosonyl-lipid IV(A). 2,3,2'3'-Tetrakis(3-hydroxytetradecanoyl)-D-glucosaminyl-1,6-beta-D-glucosamine 1,4'-bisphosphate + CMP-3-deoxy-D-manno-octulosonate <=> 3-Deoxy-D-manno-octulosonyl-lipid IV(A) + CMP (R04658, EC 2.4.99.12). Catalysed by 3-deoxy-D-manno-octulosonic-acid transferase: waaA (RGE70_00260).
Step 8: 3-Deoxy-D-manno-octulosonyl-lipid IV(A) => KDO2-lipid IVA. 3-Deoxy-D-manno-octulosonyl-lipid IV(A) + CMP-3-deoxy-D-manno-octulosonate <=> KDO2-lipid IVA + CMP (R05074, EC 2.4.99.13). Catalysed by 3-deoxy-D-manno-octulosonic-acid transferase: waaA.
Step 9: KDO2-lipid IVA => Lauroyl-KDO2-lipid IV(A). Dodecanoyl-[acyl-carrier protein] + KDO2-lipid IVA <=> Lauroyl-KDO2-lipid IV(A) + Acyl-carrier protein (R05146, EC 2.3.1.241). Catalysed by Kdo2-lipid IVA lauroyltransferase/acyltransferase: RGE70_14685.
Step 10: Lauroyl-KDO2-lipid IV(A) => KDO2-lipid A. Tetradecanoyl-[acp] + Lauroyl-KDO2-lipid IV(A) <=> KDO2-lipid A + Acyl-carrier protein (R05075, EC 2.3.1.243). Catalysed by lauroyl-Kdo2-lipid IVA myristoyltransferase: lpxM (RGE70_07485).

Further reactions
4'-Dephosphorylated 1-PEtN-KDO-lipid A => H. pylori KDO-lipid A. 4'-Dephosphorylated 1-PEtN-KDO-lipid A + H2O <=> H. pylori KDO-lipid A + (R)-3-(Tetradecanoyloxy)hexadecanoic acid (R12204, EC 3.1.1.-). Catalysed by lipid A 3-O-deacylase: RGE70_04545.
(9Z)-Hexadec-9-enoyl-KDO2-lipid IV(A) => Palmitoleoyl-myristoyl-KDO2-lipid A. Tetradecanoyl-[acp] + (9Z)-Hexadec-9-enoyl-KDO2-lipid IV(A) <=> Palmitoleoyl-myristoyl-KDO2-lipid A + Acyl-carrier protein (R12197, EC 2.3.1.243). Catalysed by lauroyl-Kdo2-lipid IVA myristoyltransferase: lpxM.
KDO2-lipid A => 3'-O-Deacylated KDO2-lipid A. KDO2-lipid A + H2O <=> 3'-O-Deacylated KDO2-lipid A + (R)-3-(Tetradecanoyloxy)tetradecanoic acid (R12196, EC 3.1.1.-). Catalysed by lipid A 3-O-deacylase: RGE70_04545.
Octadecanoyl-[acyl-carrier protein] + H. pylori KDO2-lipid IVA <=> Stearoyl-KDO2-lipid IVA + Acyl-carrier protein (R12193, EC 2.3.1.-). Catalysed by Kdo2-lipid IVA lauroyltransferase/acyltransferase: RGE70_14685.
3-Deoxy-D-manno-octulosonyl-lipid IV(A) + CMP-3-deoxy-D-manno-octulosonate <=> Di[3-deoxy-D-manno-octulosonyl]-lipid IV(A) + CMP (R06285, EC 2.4.99.13). Catalysed by 3-deoxy-D-manno-octulosonic-acid transferase: waaA.

Modules complete in this genome
KDO2-lipid A biosynthesis, Raetz pathway, LpxL-LpxM type (M00060)
